DTDP-L-rhamnose biosynthesis in Reinekea thalattae

Class: Carbohydrate biosynthesis. Proteins placed by automatic annotation (unreviewed entries).

Member: dTDP-4-dehydrorhamnose reductase (EC 1.1.1.133). Genes: FME95_12105 (A0A5C8Z4M2)
  dTDP-beta-L-rhamnose + NADP(+) = dTDP-4-dehydro-beta-L-rhamnose + NADPH + H(+) [RHEA:21796]
